AGORA2 Cellulomonas timonensis DSM 100699: Vitamin B12 metabolism
Organism: Cellulomonas timonensis DSM 100699
9 reactions and 2 genes.

1. Cobinamide adenyltransferase, EC 2.5.1.17
   ATP + Cobinamide + H+ <-> Adenosyl cobinamide + triphosphate(5-)  (cytosol)

2. Adenosyl cobinamide kinase, EC 2.7.1.156
   Adenosyl cobinamide + ATP -> Adenosyl cobinamide phosphate + ADP + H+  (cytosol)

3. Adenosyl cobinamide phosphate guanyltransferase, EC 2.7.1.156
   Adenosyl cobinamide phosphate + GTP + H+ -> Adenosine-GDP-cobinamide + Diphosphate  (cytosol)

4. Adenosylcobalamin 5-phosphate synthase, EC 3.1.3.73
   Adenosine-GDP-cobinamide + N1-(alpha-D-ribosyl)-5,6-dimethylbenzimidazole -> Adenosylcobalamin + GMP + H+  (cytosol)

5. alpha-ribazole 5-phosphate phosphatase, EC 3.1.3.-
   N1-(5-Phospho-alpha-D-ribosyl)-5,6-dimethylbenzimidazole + H2O -> phosphate + N1-(alpha-D-ribosyl)-5,6-dimethylbenzimidazole  (cytosol)

6. S adenosyl L methionine uroporphyrinogen III C methyltransferase
   S-Adenosyl-L-methionine + Uroporphyrinogen III <-> S-Adenosyl-L-homocysteine + H+ + Precorrin 1  (cytosol)
   Genes: BN3788_RS17460

7. S adenosyl L methionine precorrin 1 C methyltransferase
   S-Adenosyl-L-methionine + Precorrin 1 <-> S-Adenosyl-L-homocysteine + dihydrosirohydrochlorin  (cytosol)
   Genes: BN3788_RS17460

8. sirohydrochlorin dehydrogenase (NAD), EC 1.3.1.76, 2.1.1.107
   dihydrosirohydrochlorin + NAD+ -> H+ + NADH + sirohydrochlorin  (cytosol)
   Genes: BN3788_RS17460

9. sirohydrochlorin ferrochelatase, EC 2.1.1.107, 1.3.1.76, 4.99.1.4
   Fe2+ + sirohydrochlorin -> 3 H+ + Siroheme  (cytosol)
   Genes: BN3788_RS15630 or BN3788_RS17460

Genes: BN3788_RS17460, BN3788_RS15630